Archaeal ribosomal proteins in Tepiditoga spiralis sy52

Genome GCF_014701195.1 (Thermotogota); 1 of 33 orthologous groups present.

- Rpl7Ae, Ribosomal protein L7Ae (RNA K-turn-binding protein) (COG1358): IGS63_RS02040 (WP_190615382.1, 107 aa)
Not found in this genome: RPP1A (COG2058), RPL13 (COG4352), RPL14A (COG2163), RPL15A (COG1632), RPL18A (COG1727), RPL19A (COG2147), RPL20A (COG2157), RPL21A (COG2139), RPL24A (COG2075), RPL30E (COG1911), RPL31A (COG2097), Rpl32e (COG1717), RPL34A (COG2174), Rpl35A (COG2451), RPL43A (COG1997), RPL37A (COG2126), RPL39 (COG2167), RPL40A (COG1552), RPL42A (COG1631), RPS3A (COG1890), RPS4A (COG1471), RPS6A (COG2125), RPS8A (COG2007), RPS17A (COG1383), RPS19A (COG2238), RPS24A (COG2004), RPS25 (COG4901), RPS26B (COG4830), RPS27ae (COG1998), RPS27A (COG2051), RPS28A (COG2053), RPS30 (COG4919)
